FAD biosynthesis in Rousettus aegyptiacus

Class: Cofactor biosynthesis. Proteins placed by automatic annotation (unreviewed entries).

Sub-pathway: FAD from FMN
Step 1 of 1: FAD synthase (EC 2.7.7.2). Genes: HJG63_005186 (A0A7J8BCY0)
  FMN + ATP + H(+) = FAD + diphosphate [RHEA:17237]
